Organism: Jiangella aurantiaca. Proteins placed by automatic annotation (unreviewed entries).

Sub-pathway: alpha-ribazole from 5,6-dimethylbenzimidazole
Step 1 of 2: nicotinate-nucleotide--dimethylbenzimidazole phosphoribosyltransferase (EC 2.4.2.21). Genes: cobT (E1262_03035, A0A4R5AIH3)
  5,6-dimethylbenzimidazole + nicotinate beta-D-ribonucleotide = alpha-ribazole 5'-phosphate + nicotinate + H(+) [RHEA:11196]

Pathway: alpha-ribazole biosynthesis (nucleoside biosynthesis) in Jiangella aurantiaca.
